LPS lipid A biosynthesis in Flavisolibacter ginsengisoli DSM 18119

Class: Bacterial outer membrane biogenesis. Proteins placed by automatic annotation (unreviewed entries).

Member: UDP-3-O-(3-hydroxymyristoyl)glucosamine N-acyltransferase (EC 2.3.1.191). Genes: lpxD (SAMN02745131_01047, A0A1M4W181)
  a UDP-3-O-[(3R)-3-hydroxyacyl]-alpha-D-glucosamine + a (3R)-hydroxyacyl-[ACP] = a UDP-2-N,3-O-bis[(3R)-3-hydroxyacyl]-alpha-D-glucosamine + holo-[ACP] + H(+) [RHEA:53836]
